A KEGG organism pathway
Organism: Caldicellulosiruptor saccharolyticus (Prokaryotes > Bacteria > other Bacillota > Caldicellulosiruptor)
Projected from a reference pathway through KEGG orthologs, so not all of it need apply to this organism.

## Reactions
Phosphatidate => CDP-diacylglycerol. CTP + Phosphatidate <=> Diphosphate + CDP-diacylglycerol (R01799, EC 2.7.7.41). Catalysed by phosphatidate cytidylyltransferase: Csac_2354.
1,2-Diacyl-sn-glycerol => Phosphatidate. ATP + 1,2-Diacyl-sn-glycerol <=> ADP + Phosphatidate (R02240, EC 2.7.1.107). Catalysed by diacylglycerol kinase (ATP): Csac_1840.
1-Acyl-sn-glycerol 3-phosphate => Phosphatidate. Phosphatidate + CoA <=> 1-Acyl-sn-glycerol 3-phosphate + Acyl-CoA (R02241, EC 2.3.1.51). Catalysed by 1-acyl-sn-glycerol-3-phosphate acyltransferase: Csac_1890.
Glycerone phosphate => sn-Glycerol 1-phosphate. sn-Glycerol 1-phosphate + NAD+ <=> Glycerone phosphate + NADH + H+ (R05679, EC 1.1.1.261). Catalysed by glycerol-1-phosphate dehydrogenase [NAD(P)+]: Csac_0948.
Glycerone phosphate => sn-Glycerol 1-phosphate. sn-Glycerol 1-phosphate + NADP+ <=> Glycerone phosphate + NADPH + H+ (R05680, EC 1.1.1.261). Catalysed by glycerol-1-phosphate dehydrogenase [NAD(P)+]: Csac_0948.
sn-Glycerol 3-phosphate <=> Glycerone phosphate. sn-Glycerol 3-phosphate + FAD <=> Glycerone phosphate + FADH2 (R00848, EC 1.1.5.3). Catalysed by glycerol-3-phosphate dehydrogenase: Csac_1502.
sn-Glycerol 3-phosphate => 1-Acyl-sn-glycerol 3-phosphate. Acyl phosphate + sn-Glycerol 3-phosphate <=> 1-Acyl-sn-glycerol 3-phosphate + Orthophosphate (R12241, EC 2.3.1.275). Catalysed by acyl phosphate:glycerol-3-phosphate acyltransferase: Csac_0901, Csac_2427, Csac_1246.
CDP-diacylglycerol => Phosphatidylglycerophosphate. CDP-diacylglycerol + sn-Glycerol 3-phosphate <=> CMP + Phosphatidylglycerophosphate (R01801, EC 2.7.8.5). Catalysed by CDP-diacylglycerol---glycerol-3-phosphate 3-phosphatidyltransferase: Csac_2140.
CDP-diacylglycerol + Phosphatidylglycerol => Cardiolipin. Phosphatidylglycerol + CDP-diacylglycerol <=> Cardiolipin + CMP (R02030, EC 2.7.8.41). Catalysed by cardiolipin synthase (CMP-forming): Csac_2006.

The pathway described above: Glycerophospholipid metabolism - Caldicellulosiruptor saccharolyticus
KEGG pathway csc00564
Class: Metabolism > Lipid metabolism
